N-acetylneuraminate degradation in Spiroplasma monobiae MQ-1

Class: Amino-sugar metabolism. Proteins placed by automatic annotation (unreviewed entries).

Sub-pathway: D-fructose 6-phosphate from N-acetylneuraminate
Step 5 of 5: glucosamine-6-phosphate deaminase (EC 3.5.99.6). Genes: nagB (SMONO_v1c01500, A0A2K9LU32)
  alpha-D-glucosamine 6-phosphate + H2O = beta-D-fructose 6-phosphate + NH4(+) [RHEA:12172]
